# Cellular respiration > oxidative phosphorylation > NADH dehydrogenase complex > non-core modules > beta subcomplex > component NDUFB8

Organism: Zea mays
Source: MapMan bin assignment (PLAZA 5.0)

Genes assigned to this bin (2):
- LOC100192676 (uncharacterized LOC100192676)
- LOC100274725 (NADH dehydrogenase [ubiquinone] 1 beta subcomplex subunit 8 mitochondrial)

Identifier: 2.4.1.4.2.6
Parent bin: Cellular respiration > oxidative phosphorylation > NADH dehydrogenase complex > non-core modules > beta subcomplex
